One subsystem of EMBL GEMs Fictibacillus gelatini DSM 15865, a genome-scale metabolic model of Fictibacillus gelatini DSM 15865: 114 reactions and 51 genes.
The model file names no subsystems; reactions are grouped by the subsystem or pathway that their identifiers have in BiGG, VMH, KEGG or MetaCyc, so a group may be only a fragment of its pathway.

1. 1,2 diacylglycerol transport via flipping (periplasm to cytoplasm, n-C12:0)
   1,2-Diacyl-sn-glycerol (didodecanoyl, n-C12:0) [periplasm] -> 1,2-Diacyl-sn-glycerol (didodecanoyl, n-C12:0) [cytosol]

2. 1,2 diacylglycerol transport via flipping (periplasm to cytoplasm, n-C16:0)
   1,2-Diacyl-sn-glycerol (dihexadecanoyl, n-C16:0) [periplasm] -> 1,2-Diacyl-sn-glycerol (dihexadecanoyl, n-C16:0) [cytosol]

3. 1,2 diacylglycerol transport via flipping (periplasm to cytoplasm, n-C18:0)
   1,2-Diacyl-sn-glycerol (dioctadecanoyl, n-C18:0) [periplasm] -> 1,2-Diacyl-sn-glycerol (dioctadecanoyl, n-C18:0) [cytosol]

4. 1,2 diacylglycerol transport via flipping (periplasm to cytoplasm, n-C18:1)
   1,2-Diacyl-sn-glycerol (dioctadec-11-enoyl, n-C18:1) [periplasm] -> 1,2-Diacyl-sn-glycerol (dioctadec-11-enoyl, n-C18:1) [cytosol]

5. 2-Acyl-sn-glycero-3-phosphatidate (n-C12:0) transporter via facilitated diffusion (periplasm)
   2-dodecanoyl-sn-glycerol 3-phosphate [periplasm] -> 2-dodecanoyl-sn-glycerol 3-phosphate [cytosol]

6. 2-Acyl-sn-glycero-3-phosphatidate (n-C16:1) transporter via facilitated diffusion (periplasm)
   2-hexadec-9-enoyl-sn-glycerol 3-phosphate [periplasm] -> 2-hexadec-9-enoyl-sn-glycerol 3-phosphate [cytosol]

7. 2-Acyl-sn-glycero-3-phosphoethanolamine (n-C12:0) transporter via facilitated diffusion (periplasm)
   2-Acyl-sn-glycero-3-phosphoethanolamine (n-C12:0) [periplasm] -> 2-Acyl-sn-glycero-3-phosphoethanolamine (n-C12:0) [cytosol]

8. 2-Acyl-sn-glycero-3-phosphoethanolamine (n-C14:0) transporter via facilitated diffusion (periplasm)
   2-Acyl-sn-glycero-3-phosphoethanolamine (n-C14:0) [periplasm] -> 2-Acyl-sn-glycero-3-phosphoethanolamine (n-C14:0) [cytosol]

9. 2-Acyl-sn-glycero-3-phosphoethanolamine (n-C14:1) transporter via facilitated diffusion (periplasm)
   2-Acyl-sn-glycero-3-phosphoethanolamine (n-C14:1) [periplasm] -> 2-Acyl-sn-glycero-3-phosphoethanolamine (n-C14:1) [cytosol]

10. 2-Acyl-sn-glycero-3-phosphoethanolamine (n-C16:0) transporter via facilitated diffusion (periplasm)
   2-Acyl-sn-glycero-3-phosphoethanolamine (n-C16:0) [periplasm] -> 2-Acyl-sn-glycero-3-phosphoethanolamine (n-C16:0) [cytosol]

11. 2-Acyl-sn-glycero-3-phosphoethanolamine (n-C16:1) transporter via facilitated diffusion (periplasm)
   2-Acyl-sn-glycero-3-phosphoethanolamine (n-C16:1) [periplasm] -> 2-Acyl-sn-glycero-3-phosphoethanolamine (n-C16:1) [cytosol]

12. 2-Acyl-sn-glycero-3-phosphoethanolamine (n-C18:0) transporter via facilitated diffusion (periplasm)
   2-Acyl-sn-glycero-3-phosphoethanolamine (n-C18:0) [periplasm] -> 2-Acyl-sn-glycero-3-phosphoethanolamine (n-C18:0) [cytosol]

13. 2-Acyl-sn-glycero-3-phosphoethanolamine (n-C18:1) transporter via facilitated diffusion (periplasm)
   2-Acyl-sn-glycero-3-phosphoethanolamine (n-C18:1) [periplasm] -> 2-Acyl-sn-glycero-3-phosphoethanolamine (n-C18:1) [cytosol]

14. 2-Acyl-sn-glycero-3-phosphoglycerol (n-C14:1) transporter via facilitated diffusion (periplasm)
   2-Acyl-sn-glycero-3-phosphoglycerol (n-C14:1) [periplasm] -> 2-Acyl-sn-glycero-3-phosphoglycerol (n-C14:1) [cytosol]

15. 2-Acyl-sn-glycero-3-phosphoglycerol (n-C16:0) transporter via facilitated diffusion (periplasm)
   2-Acyl-sn-glycero-3-phosphoglycerol (n-C16:0) [periplasm] -> 2-Acyl-sn-glycero-3-phosphoglycerol (n-C16:0) [cytosol]

16. 2-Acyl-sn-glycero-3-phosphoglycerol (n-C18:0) transporter via facilitated diffusion (periplasm)
   2-Acyl-sn-glycero-3-phosphoglycerol (n-C18:0) [periplasm] -> 2-Acyl-sn-glycero-3-phosphoglycerol (n-C18:0) [cytosol]

17. 2DHGLCNkt tpp
   H+ [periplasm] + 2-Dehydro-D-gluconate [periplasm] -> H+ [cytosol] + 2-Dehydro-D-gluconate [cytosol]
   Genes: WP_026678972.1

18. 4-hydroxybenzoaldehyde transport in via proton symport  (periplasm)
   H+ [periplasm] + 4-Hydroxybenzaldehyde [periplasm] -> H+ [cytosol] + 4-Hydroxybenzaldehyde [cytosol]

19. Acetoacetate transport via proton symport  (periplasm)
   Acetoacetate [periplasm] + H+ [periplasm] <-> Acetoacetate [cytosol] + H+ [cytosol]
   Genes: WP_026678530.1

20. Adenosine transport in via proton symport (periplasm)
   Adenosine [periplasm] + H+ [periplasm] <-> Adenosine [cytosol] + H+ [cytosol]
   Genes: WP_026678932.1

21. 2-oxoglutarate reversible transport via symport (periplasm)
   2-Oxoglutarate [periplasm] + H+ [periplasm] <-> 2-Oxoglutarate [cytosol] + H+ [cytosol]
   Genes: WP_026676859.1

22. L-alanine transport in via proton symport (periplasm)
   L-Alanine [periplasm] + H+ [periplasm] -> L-Alanine [cytosol] + H+ [cytosol]
   Genes: WP_026678958.1

23. L-arabinose transport via proton antiport (periplasm)
   L-Arabinose [cytosol] + H+ [periplasm] -> H+ [cytosol] + L-Arabinose [periplasm]
   Genes: WP_026677508.1 or WP_026677906.1

24. L-aspartate transport in via proton symport (periplasm)
   L-Aspartate [periplasm] + H+ [periplasm] -> L-Aspartate [cytosol] + H+ [cytosol]
   Genes: WP_026677199.1

25. Beta-alanine transport in via proton symport (periplasm)
   Beta-Alanine [periplasm] + H+ [periplasm] -> Beta-Alanine [cytosol] + H+ [cytosol]
   Genes: WP_026678958.1

26. Butanesulfonate transport via ABC system (periplasm)
   ATP [cytosol] + H2O [cytosol] + Butanesulfonate [periplasm] -> ADP [cytosol] + Butanesulfonate [cytosol] + H+ [cytosol] + Phosphate [cytosol]
   Genes: (WP_026678605.1 and WP_035351306.1 and WP_051291443.1) or (WP_026678605.1 and WP_035351306.1 and WP_051291532.1)

27. Butyrate transport via proton symport, reversible (periplasm)
   Butyrate (n-C4:0) [periplasm] + H+ [periplasm] <-> Butyrate (n-C4:0) [cytosol] + H+ [cytosol]
   Genes: WP_026678530.1

28. Benzaldehyde transport in via proton symport (periplasm)
   H+ [periplasm] + Benzaldehyde [periplasm] -> H+ [cytosol] + Benzaldehyde [cytosol]

29. Benzoate transport in via proton symport (periplasm)
   H+ [periplasm] + Benzoate [periplasm] -> H+ [cytosol] + Benzoate [cytosol]
   Genes: WP_026678876.1

30. Catechol transport via diffusion   periplasm
   Catechol [periplasm] <-> Catechol [cytosol]

31. Cellobiose transport via PEPPyr PTS
   Phosphoenolpyruvate [cytosol] + Cellobiose [extracellular space] -> Pyruvate [cytosol] + 6pgg c [cytosol]
   Genes: (WP_026676496.1 and WP_026676497.1 and WP_026679227.1) or (WP_026676496.1 and WP_026676497.1 and WP_026677833.1 and WP_026677834.1 and WP_026677835.1)

32. CITt kt
   Citrate [periplasm] + H+ [periplasm] -> Citrate [cytosol] + H+ [cytosol]
   Genes: WP_026677131.1

33. CO2 transporter via diffusion (periplasm)
   CO2 [periplasm] <-> CO2 [cytosol]
   Genes: none (spontaneous)

34. D-carnitine outward transport (H+ antiport)
   D-Carnitine [periplasm] + H+ [periplasm] <-> D-Carnitine [cytosol] + H+ [cytosol]
   Genes: WP_081412679.1

35. L-carnitine outward transport (H+ antiport)
   L-Carnitine [periplasm] + H+ [periplasm] <-> L-Carnitine [cytosol] + H+ [cytosol]
   Genes: WP_081412679.1

36. Crotonobetaine transport via ABC system (periplasm)
   ATP [cytosol] + H2O [cytosol] + Crotonobetaine [periplasm] -> ADP [cytosol] + Crotonobetaine [cytosol] + H+ [cytosol] + Phosphate [cytosol]

37. Cronobetaine outward transport (H+ antiport)
   Crotonobetaine [periplasm] + H+ [periplasm] <-> Crotonobetaine [cytosol] + H+ [cytosol]
   Genes: WP_081412679.1

38. Cytidine transport in via proton symport (periplasm)
   Cytidine [periplasm] + H+ [periplasm] <-> Cytidine [cytosol] + H+ [cytosol]
   Genes: WP_026678932.1

39. Deoxyadenosine transport in via proton symport (periplasm)
   Deoxyadenosine [periplasm] + H+ [periplasm] -> Deoxyadenosine [cytosol] + H+ [cytosol]
   Genes: WP_026678932.1

40. D-alanine transport in via proton symport (periplasm)
   D-Alanine [periplasm] + H+ [periplasm] -> D-Alanine [cytosol] + H+ [cytosol]
   Genes: WP_026678958.1

41. Deoxycytidine transport in via proton symport (periplasm)
   Deoxycytidine [periplasm] + H+ [periplasm] -> Deoxycytidine [cytosol] + H+ [cytosol]
   Genes: WP_026678932.1

42. D-serine transport in via proton symport (periplasm)
   H+ [periplasm] + D-Serine [periplasm] -> H+ [cytosol] + D-Serine [cytosol]
   Genes: WP_026678958.1

43. Deoxyuridine transport in via proton symport (periplasm)
   Deoxyuridine [periplasm] + H+ [periplasm] -> Deoxyuridine [cytosol] + H+ [cytosol]
   Genes: WP_026678932.1

44. Ethanesulfonate transport via ABC system (periplasm)
   ATP [cytosol] + H2O [cytosol] + Ethanesulfonate [periplasm] -> ADP [cytosol] + Ethanesulfonate [cytosol] + H+ [cytosol] + Phosphate [cytosol]

45. Ethanol reversible transport via diffusion (periplasm)
   Ethanol [periplasm] <-> Ethanol [cytosol]
   Genes: none (spontaneous)

46. Fatty-acid--CoA ligase (isovalerate transport via vectoral Co-A coupling)
   ATP [cytosol] + CoA [cytosol] + H+ [periplasm] + 3-Methylbutanoic acid [periplasm] -> AMP [cytosol] + H+ [cytosol] + Diphosphate [cytosol] + Isovaleryl-CoA [cytosol]

47. Enterochelin transport (secretion)
   Enterochelin [cytosol] + H+ [periplasm] -> H+ [cytosol] + Enterochelin [periplasm]
   Genes: WP_026676867.1

48. Fructoselysine transport via proton symport (periplasm)
   Fructoselysine [periplasm] + H+ [periplasm] -> Fructoselysine [cytosol] + H+ [cytosol]
   Genes: WP_026677357.1

49. Sn-glycerol-3-phosphoglycerol transport via ABC system (periplasm)
   ATP [cytosol] + H2O [cytosol] + Glycerophosphoglycerol [periplasm] -> ADP [cytosol] + Glycerophosphoglycerol [cytosol] + H+ [cytosol] + Phosphate [cytosol]

50. D-galactonate transport via proton symport (periplasm)
   D-Galactonate [periplasm] + H+ [periplasm] -> D-Galactonate [cytosol] + H+ [cytosol]
   Genes: WP_035350495.1

51. D-gluconate transport via proton symport, reversible (periplasm)
   D-Gluconate [periplasm] + H+ [periplasm] <-> D-Gluconate [cytosol] + H+ [cytosol]

52. L-glutamate transport via proton symport, reversible (periplasm)
   L-Glutamate [periplasm] + H+ [periplasm] <-> L-Glutamate [cytosol] + H+ [cytosol]
   Genes: WP_026677199.1

53. Glycine betaine transport via proton symport (periplasm)
   Glycine betaine [periplasm] + H+ [periplasm] -> Glycine betaine [cytosol] + H+ [cytosol]
   Genes: WP_081412679.1

54. Glycolate transport via proton symport, reversible (periplasm)
   Glycolate [periplasm] + H+ [periplasm] <-> Glycolate [cytosol] + H+ [cytosol]
   Genes: WP_081412553.1

55. Glycerol transport via channel (periplasm)
   Glycerol [cytosol] <-> Glycerol [periplasm]
   Genes: none (spontaneous)

56. Glycine transport in via proton symport (periplasm)
   Glycine [periplasm] + H+ [periplasm] -> Glycine [cytosol] + H+ [cytosol]
   Genes: WP_026678958.1

57. Guanine transport in via proton symport (periplasm)
   Guanine [periplasm] + H+ [periplasm] -> Guanine [cytosol] + H+ [cytosol]
   Genes: WP_081412631.1

58. H2O transport via diffusion (periplasm)
   H2O [periplasm] <-> H2O [cytosol]
   Genes: none (spontaneous)

59. H2s transport (periplasm)
   Hydrogen sulfide [cytosol] -> Hydrogen sulfide [periplasm]
   Genes: none (spontaneous)

60. Hydrogen transport diffusion (periplasm)
   H2 [periplasm] <-> H2 [cytosol]
   Genes: none (spontaneous)

61. Hexanoate transport via proton symport, reversible (periplasm)
   H+ [periplasm] + Hexanoate (n-C6:0) [periplasm] <-> H+ [cytosol] + Hexanoate (n-C6:0) [cytosol]
   Genes: WP_026678530.1

62. L-histidine reversible transport via proton symport (periplasm)
   H+ [periplasm] + L-Histidine [periplasm] <-> H+ [cytosol] + L-Histidine [cytosol]
   Genes: WP_026678885.1

63. Hypoxanthine transport in via proton symport (periplasm)
   H+ [periplasm] + Hypoxanthine [periplasm] -> H+ [cytosol] + Hypoxanthine [cytosol]
   Genes: WP_081412631.1

64. ICITt kt
   H+ [periplasm] + Isocitrate [periplasm] <-> H+ [cytosol] + Isocitrate [cytosol]
   Genes: WP_026677131.1

65. Isethionate transport via ABC system (periplasm)
   ATP [cytosol] + H2O [cytosol] + Isethionic acid [periplasm] -> ADP [cytosol] + H+ [cytosol] + Isethionic acid [cytosol] + Phosphate [cytosol]
   Genes: (WP_026678605.1 and WP_035351306.1 and WP_051291443.1) or (WP_026678605.1 and WP_035351306.1 and WP_051291532.1)

66. L-alanyl-L-glutamate transport in via proton symport (periplasm)
   L-alanine-L-glutamate [periplasm] + H+ [periplasm] -> L-alanine-L-glutamate [cytosol] + H+ [cytosol]
   Genes: WP_026677503.1 or WP_026677824.1

67. Lactose transport via proton aniport (periplasm)
   Lactose [cytosol] + H+ [periplasm] -> H+ [cytosol] + Lactose [periplasm]
   Genes: WP_026677508.1 or WP_026677906.1

68. Methanol reversible transport via diffusion (periplasm)
   Methanol [periplasm] <-> Methanol [cytosol]
   Genes: none (spontaneous)

69. S-methylmethionine permease (periplasm)
   H+ [periplasm] + S-Methyl-L-methionine [periplasm] -> H+ [cytosol] + S-Methyl-L-methionine [cytosol]
   Genes: WP_026677961.1

70. Nickel transport out via antiport (periplasm)
   Nickel [cytosol] + H+ [periplasm] + Potassium [periplasm] -> H+ [cytosol] + Potassium [cytosol] + Nickel [periplasm]

71. Oxalate:Formate antiporter (periplasm)
   Formate [cytosol] + Oxalate [periplasm] <-> Oxalate [cytosol] + Formate [periplasm]

72. Phosphatidate transport via ABC system (n-C12:0, periplasm)
   ATP [cytosol] + H2O [cytosol] + 1,2-didodecanoyl-sn-glycerol 3-phosphate [cytosol] -> ADP [cytosol] + H+ [cytosol] + Phosphate [cytosol] + 1,2-didodecanoyl-sn-glycerol 3-phosphate [periplasm]
   Genes: WP_026679036.1 or WP_026679123.1

73. Phosphatidate transport via ABC system (n-C14:0, periplasm)
   ATP [cytosol] + H2O [cytosol] + 1,2-ditetradecanoyl-sn-glycerol 3-phosphate [cytosol] -> ADP [cytosol] + H+ [cytosol] + Phosphate [cytosol] + 1,2-ditetradecanoyl-sn-glycerol 3-phosphate [periplasm]
   Genes: WP_026679036.1 or WP_026679123.1

74. Phosphatidate transport via ABC system (n-C16:0, periplasm)
   ATP [cytosol] + H2O [cytosol] + 1,2-dihexadecanoyl-sn-glycerol 3-phosphate [cytosol] -> ADP [cytosol] + H+ [cytosol] + Phosphate [cytosol] + 1,2-dihexadecanoyl-sn-glycerol 3-phosphate [periplasm]
   Genes: WP_026679036.1 or WP_026679123.1

75. Phosphatidate transport via ABC system (n-C16:1, periplasm)
   ATP [cytosol] + H2O [cytosol] + 1,2-dihexadec-9-enoyl-sn-glycerol 3-phosphate [cytosol] -> ADP [cytosol] + H+ [cytosol] + Phosphate [cytosol] + 1,2-dihexadec-9-enoyl-sn-glycerol 3-phosphate [periplasm]
   Genes: WP_026679036.1 or WP_026679123.1

76. Phosphatidate transport via ABC system (n-C18:0, periplasm)
   ATP [cytosol] + H2O [cytosol] + 1,2-dioctadecanoyl-sn-glycerol 3-phosphate [cytosol] -> ADP [cytosol] + H+ [cytosol] + Phosphate [cytosol] + 1,2-dioctadecanoyl-sn-glycerol 3-phosphate [periplasm]
   Genes: WP_026679036.1 or WP_026679123.1

77. Phosphatidate transport via ABC system (n-C18:1, periplasm)
   ATP [cytosol] + H2O [cytosol] + 1,2-dioctadec-11-enoyl-sn-glycerol 3-phosphate [cytosol] -> ADP [cytosol] + H+ [cytosol] + Phosphate [cytosol] + 1,2-dioctadec-11-enoyl-sn-glycerol 3-phosphate [periplasm]
   Genes: WP_026679036.1 or WP_026679123.1

78. Phosphatidylethanolamine transport via ABC system (n-C12:0, periplasm)
   ATP [cytosol] + H2O [cytosol] + Phosphatidylethanolamine (didodecanoyl, n-C12:0) [cytosol] -> ADP [cytosol] + H+ [cytosol] + Phosphate [cytosol] + Phosphatidylethanolamine (didodecanoyl, n-C12:0) [periplasm]
   Genes: WP_026677513.1 or WP_026679036.1 or WP_026679123.1

79. Phosphatidylethanolamine transport via ABC system (n-C14:0, periplasm)
   ATP [cytosol] + H2O [cytosol] + Phosphatidylethanolamine (ditetradecanoyl, n-C14:0) [cytosol] -> ADP [cytosol] + H+ [cytosol] + Phosphate [cytosol] + Phosphatidylethanolamine (ditetradecanoyl, n-C14:0) [periplasm]
   Genes: WP_026679036.1 or WP_026679123.1

80. Phosphatidylethanolamine transport via ABC system (n-C14:1, periplasm)
   ATP [cytosol] + H2O [cytosol] + Phosphatidylethanolamine (ditetradec-7-enoyl, n-C14:1) [cytosol] -> ADP [cytosol] + H+ [cytosol] + Phosphate [cytosol] + Phosphatidylethanolamine (ditetradec-7-enoyl, n-C14:1) [periplasm]
   Genes: WP_026679036.1 or WP_026679123.1

81. Phosphatidylethanolamine transport via ABC system (n-C16:0, periplasm)
   ATP [cytosol] + H2O [cytosol] + Phosphatidylethanolamine (dihexadecanoyl, n-C16:0) [cytosol] -> ADP [cytosol] + H+ [cytosol] + Phosphate [cytosol] + Phosphatidylethanolamine (dihexadecanoyl, n-C16:0) [periplasm]
   Genes: WP_026677513.1 or WP_026679036.1 or WP_026679123.1

82. Phosphatidylethanolamine transport via ABC system (n-C16:1, periplasm)
   ATP [cytosol] + H2O [cytosol] + Phosphatidylethanolamine (dihexadec-9enoyl, n-C16:1) [cytosol] -> ADP [cytosol] + H+ [cytosol] + Phosphate [cytosol] + Phosphatidylethanolamine (dihexadec-9enoyl, n-C16:1) [periplasm]
   Genes: WP_026677513.1 or WP_026679036.1 or WP_026679123.1

83. Phosphatidylethanolamine transport via ABC system (n-C18:0, periplasm)
   ATP [cytosol] + H2O [cytosol] + Phosphatidylethanolamine (dioctadecanoyl, n-C18:0) [cytosol] -> ADP [cytosol] + H+ [cytosol] + Phosphate [cytosol] + Phosphatidylethanolamine (dioctadecanoyl, n-C18:0) [periplasm]
   Genes: WP_026677513.1 or WP_026679036.1 or WP_026679123.1

84. Phosphatidylethanolamine transport via ABC system (n-C18:1, periplasm)
   ATP [cytosol] + H2O [cytosol] + Phosphatidylethanolamine (dioctadec-11-enoyl, n-C18:1) [cytosol] -> ADP [cytosol] + H+ [cytosol] + Phosphate [cytosol] + Phosphatidylethanolamine (dioctadec-11-enoyl, n-C18:1) [periplasm]
   Genes: WP_026677513.1 or WP_026679036.1 or WP_026679123.1

85. Phosphatidylglycerol transport via ABC system (n-C14:0, periplasm)
   ATP [cytosol] + H2O [cytosol] + Phosphatidylglycerol (ditetradecanoyl, n-C14:0) [cytosol] -> ADP [cytosol] + H+ [cytosol] + Phosphate [cytosol] + Phosphatidylglycerol (ditetradecanoyl, n-C14:0) [periplasm]
   Genes: WP_026679036.1 or WP_026679123.1

86. Phosphatidylglycerol transport via ABC system (n-C14:1, periplasm)
   ATP [cytosol] + H2O [cytosol] + Phosphatidylglycerol (ditetradec-7-enoyl, n-C14:1) [cytosol] -> ADP [cytosol] + H+ [cytosol] + Phosphate [cytosol] + Phosphatidylglycerol (ditetradec-7-enoyl, n-C14:1) [periplasm]
   Genes: WP_026679036.1 or WP_026679123.1

87. Phosphatidylglycerol transport via ABC system (n-C16:0, periplasm)
   ATP [cytosol] + H2O [cytosol] + Phosphatidylglycerol (dihexadecanoyl, n-C16:0) [cytosol] -> ADP [cytosol] + H+ [cytosol] + Phosphate [cytosol] + Phosphatidylglycerol (dihexadecanoyl, n-C16:0) [periplasm]
   Genes: WP_026679036.1 or WP_026679123.1

88. Phosphatidylglycerol transport via ABC system (n-C18:0, periplasm)
   ATP [cytosol] + H2O [cytosol] + Phosphatidylglycerol (dioctadecanoyl, n-C18:0) [cytosol] -> ADP [cytosol] + H+ [cytosol] + Phosphate [cytosol] + Phosphatidylglycerol (dioctadecanoyl, n-C18:0) [periplasm]
   Genes: WP_026679036.1 or WP_026679123.1

89. Protoheme transport via ABC system (periplasm), EC 3.6.3.41
   ATP [cytosol] + H2O [cytosol] + Protoheme [cytosol] -> ADP [cytosol] + H+ [cytosol] + Phosphate [cytosol] + Protoheme [periplasm]

90. L-phenylalanine reversible transport via proton symport (periplasm)
   H+ [periplasm] + L-Phenylalanine [periplasm] <-> H+ [cytosol] + L-Phenylalanine [cytosol]
   Genes: WP_026677961.1 or WP_026678885.1 or WP_035351498.1

91. Phosphate transport in via three Na+ symporter (periplasm)
   3 Sodium [periplasm] + Phosphate [periplasm] -> 3 Sodium [cytosol] + Phosphate [cytosol]

92. H+/Propionate symporter (periplasm)
   H+ [periplasm] + Propionate (n-C3:0) [periplasm] -> H+ [cytosol] + Propionate (n-C3:0) [cytosol]

93. L-proline reversible transport via proton symport (periplasm)
   H+ [periplasm] + L-Proline [periplasm] <-> H+ [cytosol] + L-Proline [cytosol]
   Genes: WP_026677961.1 or WP_081412679.1

94. Putrescine transport in via proton symport
   H+ [periplasm] + Putrescine [periplasm] -> H+ [cytosol] + Putrescine [cytosol]
   Genes: WP_026678320.1

95. D-ribose transport via ABC system (periplasm), EC 3.6.3.17
   ATP [cytosol] + H2O [cytosol] + D-Ribose [periplasm] -> ADP [cytosol] + H+ [cytosol] + Phosphate [cytosol] + D-Ribose [cytosol]
   Genes: WP_035351178.1

96. Shikimate transport in via proton symport (periplasm)
   H+ [periplasm] + Shikimate [periplasm] -> H+ [cytosol] + Shikimate [cytosol]
   Genes: WP_081412684.1

97. Spermidine transport out via proton antiport (periplasm)
   Spermidine [cytosol] + H+ [periplasm] -> H+ [cytosol] + Spermidine [periplasm]
   Genes: WP_000121134.1 and WP_026677183.1

98. Sulfoacetate transport via ABC system (periplasm)
   ATP [cytosol] + H2O [cytosol] + Sulfoacetate [periplasm] -> ADP [cytosol] + H+ [cytosol] + Phosphate [cytosol] + Sulfoacetate [cytosol]

99. Taurine transport via ABC system (periplasm), EC 3.6.3.36
   ATP [cytosol] + H2O [cytosol] + Taurine [periplasm] -> ADP [cytosol] + H+ [cytosol] + Phosphate [cytosol] + Taurine [cytosol]
   Genes: (WP_026678605.1 and WP_035351306.1 and WP_051291443.1) or (WP_026678605.1 and WP_035351306.1 and WP_051291532.1)

100. Thymidine transport in via proton symport (periplasm)
   H+ [periplasm] + Thymidine [periplasm] <-> H+ [cytosol] + Thymidine [cytosol]
   Genes: WP_026678932.1

101. L-tryptophan reversible transport via proton symport (periplasm)
   H+ [periplasm] + L-Tryptophan [periplasm] <-> H+ [cytosol] + L-Tryptophan [cytosol]
   Genes: WP_026678885.1

102. L-tyrosine reversible transport via proton symport (periplasm)
   H+ [periplasm] + L-Tyrosine [periplasm] <-> H+ [cytosol] + L-Tyrosine [cytosol]
   Genes: WP_026677961.1 or WP_026678885.1 or WP_035351498.1

103. Uridine transport in via proton symport (periplasm)
   H+ [periplasm] + Uridine [periplasm] <-> H+ [cytosol] + Uridine [cytosol]
   Genes: WP_026678932.1

104. D-xylose transport in via proton symport (periplasm)
   H+ [periplasm] + D-Xylose [periplasm] -> H+ [cytosol] + D-Xylose [cytosol]
   Genes: WP_026676312.1 or WP_026679493.1

105. L-cysteine uptake via ABC system (periplasm), EC 3.6.3.21
   ATP [cytosol] + H2O [cytosol] + L-Cysteine [periplasm] -> ADP [cytosol] + L-Cysteine [cytosol] + H+ [cytosol] + Phosphate [cytosol]
   Genes: WP_026676273.1 and WP_035350419.1 and WP_081412719.1

106. L-cysteine export via facilitated transport
   L-Cysteine [cytosol] -> L-Cysteine [periplasm]
   Genes: WP_026676311.1 or WP_035351167.1 or WP_051291463.1

107. D-arabinose transport via proton symport (periplasm)
   H+ [periplasm] + D Arabinose [periplasm] -> H+ [cytosol] + D Arabinose [cytosol]

108. D-arabinose transport via proton antiport (periplasm)
   H+ [periplasm] + D Arabinose [cytosol] -> H+ [cytosol] + D Arabinose [periplasm]
   Genes: WP_026676612.1 or WP_026677906.1

109. Glutathione export via ABC system (cytoplasm to periplasm)
   ATP [cytosol] + Reduced glutathione [cytosol] + H2O [cytosol] -> ADP [cytosol] + H+ [cytosol] + Phosphate [cytosol] + Reduced glutathione [periplasm]
   Genes: WP_026677762.1

110. Reduced glutathione via ABC system (periplasm)
   ATP [cytosol] + H2O [cytosol] + Reduced glutathione [periplasm] -> ADP [cytosol] + Reduced glutathione [cytosol] + H+ [cytosol] + Phosphate [cytosol]

111. L-lysine transport in via proton symport (periplasm)
   H+ [periplasm] + L-Lysine [periplasm] -> H+ [cytosol] + L-Lysine [cytosol]
   Genes: WP_026676254.1

112. L-lysine transport out via proton antiport (cytoplasm to periplasm)
   L-Lysine [cytosol] + H+ [periplasm] -> H+ [cytosol] + L-Lysine [periplasm]
   Genes: WP_026678387.1

113. Melibiose transport in via symport (periplasm)
   H+ [periplasm] + Melibiose [periplasm] -> H+ [cytosol] + Melibiose [cytosol]

114. Melibiose transport in via antiport (periplasm)
   Melibiose [cytosol] + H+ [periplasm] -> H+ [cytosol] + Melibiose [periplasm]
   Genes: WP_026677508.1 or WP_026677906.1

Genes: WP_026678972.1, WP_026678530.1, WP_026678932.1, WP_026676859.1, WP_026678958.1, WP_026677508.1, WP_026677906.1, WP_026677199.1, WP_026678605.1, WP_035351306.1, WP_051291443.1, WP_051291532.1, WP_026678876.1, WP_026676496.1, WP_026676497.1, WP_026679227.1, WP_026677833.1, WP_026677834.1, WP_026677835.1, WP_026677131.1, WP_081412679.1, WP_026676273.1, WP_035350419.1, WP_081412719.1, WP_026676311.1, WP_035351167.1, WP_051291463.1, WP_026676612.1, WP_026676867.1, WP_026677357.1, WP_035350495.1, WP_081412553.1, WP_026677762.1, WP_081412631.1, WP_026678885.1, WP_026677503.1, WP_026677824.1, WP_026676254.1, WP_026678387.1, WP_026677961.1, WP_026679036.1, WP_026679123.1, WP_026677513.1, WP_035351498.1, WP_026678320.1, WP_035351178.1, WP_081412684.1, WP_000121134.1, WP_026677183.1, WP_026676312.1, WP_026679493.1

Subsystem: Transport, Inner Membrane